Gut microbiome atlas model msp_1128: Cysteine and methionine metabolism
Organism: unclassified Agathobaculum (metagenomic species pangenome msp_1128)
24 reactions.
The model file names no subsystems; reactions are grouped by the subsystem or pathway that their identifiers have in BiGG, VMH, KEGG or MetaCyc, so a group may be only a fragment of its pathway.

1. serine O-acetyltransferase, EC 2.3.1.30
   Acetyl-CoA + L-Serine => CoA + O-Acetyl-L-serine  (cytosol)

2. O3-Acetyl-L-serine acetate-lyase (adding hydrogen sulfide), EC 2.5.1.47, 2.5.1.65, 4.2.99.8
   H2S + O-Acetyl-L-serine => Acetate + H+ + L-Cysteine  (cytosol)

3. O-Acetyl-L-homoserine succinate-lyase (adding cysteine), EC 2.5.1.49, 4.2.99.9
   L-Cysteine + O-Acetyl-L-homoserine <=> Acetate + Cystathionine  (cytosol)

4. L-Cysteine L-homocysteine-lyase (deaminating), EC 4.1.99.1, 4.4.1.1, 4.4.1.8
   H2O + L-Cysteine => NH3 + Pyruvate + H2S  (cytosol)

5. L-Cystine Lysteine-lyase (deaminating), EC 4.4.1.1, 4.4.1.8
   H2O + L-Cystine <=> NH3 + Pyruvate + Thiocysteine  (cytosol)

6. 3-sulfolactate bisulfite-lyase, EC 4.4.1.24
   3-Sulfolactate <=> Pyruvate + Sulfite  (cytosol)

7. O-Acetyl-L-homoserine acetate-lyase (adding methanethiol), EC 2.5.1.49, 4.2.99.8, 4.2.99.10
   H2S + O-Acetyl-L-homoserine => Acetate + H+ + Homocysteine  (cytosol)

8. 5-Methyltetrahydrofolate:L-homocysteine S-methyltransferase, EC 2.1.1.13, 2.1.1.14
   5-Methyltetrahydrofolate + Homocysteine => L-Methionine + Tetrahydrofolate  (cytosol)

9. ATP:L-methione S-adenosyltransferase, EC 2.5.1.6
   H2O + ATP + L-Methionine <=> Phosphate + PPi + S-Adenosyl-L-methionine  (cytosol)

10. S-Adenosyl-L-methionine carboxy-lyase, EC 4.1.1.50
   S-Adenosyl-L-methionine + H+ => CO2 + S-Adenosylmethioninamine  (cytosol)

11. S-Adenosylmethioninamine:putrescine 3-aminopropyltransferase, EC 2.5.1.16
   Putrescine + S-Adenosylmethioninamine => H+ + 5-Methylthioadenosine + Spermidine  (cytosol)

12. S-Adenosylmethioninamine:putrescine 3-aminopropyltransferase, EC 2.5.1.16, 2.5.1.22
   Spermidine + S-Adenosylmethioninamine => H+ + 5-Methylthioadenosine + Spermine  (cytosol)

13. S-Adenosyl-L-methionine:DNA (cytosine-5-)-methyltransferase, EC 2.1.1.37
   S-Adenosyl-L-methionine + DNA cytosine => S-Adenosyl-homocysteine + H+ + DNA 5-methylcytosine  (cytosol)

14. S-Adenosyl-L-homocysteine homocysteinylribohydrolase, EC 3.2.2.9
   H2O + S-Adenosyl-homocysteine <=> Adenine + S-Ribosylhomocysteine  (cytosol)

15. L-Methionine methanethiol-lyase (deaminating), EC 4.4.1.11
   H2O + L-Methionine <=> NH3 + 2-Oxobutyrate + MTTL  (cytosol)

16. 5-Methyltetrahydropteroyltri-L-glutamate:L-homocysteine, EC 2.1.1.14
   5-Methyltetrahydropteroyltri-L-glutamate + Homocysteine => L-Methionine + Tetrahydropteroyltri-L-glutamate  (cytosol)

17. L-Cysteine:oxygen oxidoreductase, EC 1.13.11.20
   O2 + L-Cysteine => H+ + 3-Sulfinoalanine  (cytosol)

18. L-Cysteine:2-oxoglutarate aminotransferase, EC 2.6.1.3, 2.6.1.1
   2-Oxoglutarate + L-Cysteine <=> L-Glutamate + Mercaptopyruvate  (cytosol)

19. L-Cysteate:2-oxoglutarate aminotransferase, EC 2.6.1.1
   2-Oxoglutarate + L-Cysteate <=> L-Glutamate + 3-Sulfopyruvate  (cytosol)

20. 3-Sulfino-L-alanine:2-oxoglutarate aminotransferase, EC 2.6.1.1
   L-Glutamate + 3-Sulfinopyruvate => 2-Oxoglutarate + 3-Sulfinoalanine  (cytosol)

21. L-Serine hydro-lyase (deaminating), EC 4.3.1.17
   L-Serine <=> H2O + Dehydroalanine  (cytosol)

22. Acetyl-CoA:L-homoserine O-acetyltransferase, EC 2.3.1.31
   Acetyl-CoA + L-Homoserine => CoA + O-Acetyl-L-homoserine  (cytosol)

23. O-Acetyl-L-homoserine acetate-lyase (adding methanethiol), EC 2.5.1.49
   H2S2O3 + O-Acetyl-L-homoserine + trdrd => Acetate + Sulfite + Homocysteine + trdox  (cytosol)

24. Succinyl-CoA:L-homoserine O-succinyltransferase, EC 2.3.1.46
   Succinyl-CoA + L-Homoserine => CoA + O-Succinyl-L-homoserine  (cytosol)